# KEGG_ATP-DEPENDENT_DNA_HELICASE_RECG

Organism: Populus trichocarpa
Source: PlantGSEA

ATP-dependent DNA helicase RecG

Genes (1):
Potri.010G112500
